Organism: Saccharomonospora viridis DSM 43017. Proteins placed by automatic annotation (unreviewed entries).

Other members. Genes: Svir_00510 (C7MRS8)

Pathway: L-ascorbate biosynthesis (cofactor biosynthesis) in Saccharomonospora viridis DSM 43017.
